Organism: Pisum sativum
Source: MapMan bin assignment (PLAZA 5.0)

Genes assigned to this bin (3):
- Psat3g026120
- Psat3g021000
- Psat6g165040

MapMan bin: Nutrient uptake > phosphorus assimilation > phosphate homeostasis > E3 ubiquitin ligase (NLA)
Identifier: 25.3.3.2
Parent bin: Nutrient uptake > phosphorus assimilation > phosphate homeostasis
